A KEGG organism pathway
Organism: Siansivirga zeaxanthinifaciens (Prokaryotes > Bacteria > Bacteroidota > Siansivirga)
Genes are placed on KEGG's reference pathway by orthology. The organism may not use every step.
Only part of this genome's gene assignments is listed here.

Reactions
5-Oxopentanoate <=> Glutarate. 5-Oxopentanoate + NAD+ + H2O <=> Glutarate + NADH + H+ (R02401, EC 1.2.1.20). Catalysed by succinate-semialdehyde dehydrogenase / glutarate-semialdehyde dehydrogenase: AW14_11800.
Glutaryl-CoA => Crotonoyl-CoA. Glutaryl-CoA + Electron-transferring flavoprotein <=> Crotonoyl-CoA + Reduced electron-transferring flavoprotein + CO2 (R02488, EC 1.3.8.6). Catalysed by glutaryl-CoA dehydrogenase: AW14_02125.
Acetoacetyl-CoA => Acetyl-CoA. 2 Acetyl-CoA <=> CoA + Acetoacetyl-CoA (R00238, EC 2.3.1.9). Catalysed by acetyl-CoA C-acetyltransferase: AW14_13040.
L-2-Aminoadipate 6-semialdehyde <=> L-2-Aminoadipate (R13037). Catalysed by L-aminoadipate-semialdehyde dehydrogenase: AW14_04695.
[Dihydrolipoyllysine-residue succinyltransferase] S-glutaryldihydrolipoyllysine => Glutaryl-CoA. Glutaryl-CoA + Enzyme N6-(dihydrolipoyl)lysine <=> CoA + [Dihydrolipoyllysine-residue succinyltransferase] S-glutaryldihydrolipoyllysine (R02571, EC 2.3.1.61). Catalysed by 2-oxoglutarate dehydrogenase E2 component (dihydrolipoamide succinyltransferase): AW14_05145, AW14_07050.
Enzyme N6-(dihydrolipoyl)lysine => Enzyme N6-(lipoyl)lysine. Enzyme N6-(dihydrolipoyl)lysine + NAD+ <=> Enzyme N6-(lipoyl)lysine + NADH + H+ (R07618, EC 1.8.1.4). Catalysed by dihydrolipoyl dehydrogenase: AW14_10860, AW14_12775.

Name of this pathway: Lysine degradation - Siansivirga zeaxanthinifaciens
KEGG pathway sze00310
Class: Metabolism > Amino acid metabolism
